Pentose phosphate pathway in Salisediminibacterium beveridgei

Class: Carbohydrate degradation. Proteins placed by automatic annotation (unreviewed entries).

Sub-pathway: D-ribose 5-phosphate from D-ribulose 5-phosphate (non-oxidative stage)
Step 1 of 1: ribose-5-phosphate isomerase (EC 5.3.1.6). Genes: rpiA1 (BBEV_0324, A0A1D7QRT3)
  aldehydo-D-ribose 5-phosphate = D-ribulose 5-phosphate [RHEA:14657]

Sub-pathway: D-glyceraldehyde 3-phosphate and beta-D-fructose 6-phosphate from D-ribose 5-phosphate and D-xylulose 5-phosphate (non-oxidative stage)
Step 2 of 3: transaldolase (EC 2.2.1.2). Genes: tal-1 (BBEV_0161, A0A1D7QRD2), tal-2 (BBEV_2201, A0A1D7QX51)
  D-sedoheptulose 7-phosphate + D-glyceraldehyde 3-phosphate = D-erythrose 4-phosphate + beta-D-fructose 6-phosphate [RHEA:17053]
